# Protein biosynthesis > organelle machinery > plastidial ribosome > plastidial ribosome-associated proteins > ribosome biogenesis factor (RsgA)

Organism: Brassica napus
Source: MapMan bin assignment (PLAZA 5.0)

Genes assigned to this bin (2):
- C06p42840
- A07p34000

Identifier: 17.7.2.3.4
Parent bin: Protein biosynthesis > organelle machinery > plastidial ribosome > plastidial ribosome-associated proteins
